Entner-Doudoroff pathway in Pseudoponticoccus marisrubri

Class: Carbohydrate metabolism. Proteins placed by automatic annotation (unreviewed entries).

Member: phosphogluconate dehydratase (EC 4.2.1.12). Genes: edd (AVJ23_20770, A0A0W7WE77)
  6-phospho-D-gluconate = 2-dehydro-3-deoxy-6-phospho-D-gluconate + H2O [RHEA:17277]
